Organism: Tepidimonas aquatica. Proteins placed by automatic annotation (unreviewed entries).

Member: apolipoprotein N-acyltransferase (EC 2.3.1.269). Genes: lnt (Taqua_01612, A0A554WL44)
  N-terminal S-1,2-diacyl-sn-glyceryl-L-cysteinyl-[lipoprotein] + a glycerophospholipid = N-acyl-S-1,2-diacyl-sn-glyceryl-L-cysteinyl-[lipoprotein] + a 2-acyl-sn-glycero-3-phospholipid + H(+) [RHEA:48228]

Pathway: lipoprotein biosynthesis (N-acyl transfer) (protein modification) in Tepidimonas aquatica.
